DTDP-L-rhamnose biosynthesis in Paramagnetospirillum marisnigri

Class: Carbohydrate biosynthesis. Proteins placed by automatic annotation (unreviewed entries).

Member: dTDP-4-dehydrorhamnose 3,5-epimerase (EC 5.1.3.13). Genes: A6A04_12090 (A0A178MWM0)
  dTDP-4-dehydro-6-deoxy-alpha-D-glucose = dTDP-4-dehydro-beta-L-rhamnose [RHEA:16969]
